Ascorbate and aldarate metabolism in Lachnoclostridium sp. SNUG30386 / [Clostridium] sp. CAG:43 (metagenomic species pangenome msp_0346)
Subsystem of Gut microbiome atlas model msp_0346, a genome-scale metabolic model of Lachnoclostridium sp. SNUG30386 / [Clostridium] sp. CAG:43 (metagenomic species pangenome msp_0346). It holds 3 reactions.
The model file names no subsystems; reactions are grouped by the subsystem or pathway that their identifiers have in BiGG, VMH, KEGG or MetaCyc, so a group may be only a fragment of its pathway.

1. L-Gulono-1,4-lactone lactonohydrolase (rxn02100), EC 3.1.1.17, 3.1.1.25
   H2O + L-Gulonolactone → H+ + Gulonate  (cytosol)

2. L-Dehydroascorbate lactonohydrolase (rxn03275), EC 3.1.1.17
   H2O + Dehydroascorbate → H+ + 2,3-Dioxo-L-gulonate  (cytosol)

3. rxn07489, EC 3.1.3.-
   H2O + L-Galactose 1-phosphate → Phosphate + H+ + L-Galactose  (cytosol)